MapMan bin: Phytohormone action > abscisic acid > biosynthesis > neoxanthin cleavage protein
Species: Secale cereale
Database: MapMan bin assignment (PLAZA 5.0)
Identifier: 11.1.1.4
Parent bin: Phytohormone action > abscisic acid > biosynthesis

Genes assigned to this bin (3):
- GWHGASIY042129
- GWHGASIY024283
- GWHGASIY028092
